Thiamine metabolism - Annamia dubia NIES-4383
KEGG pathway adq00730
Organism: Annamia dubia NIES-4383
The steps and any description are KEGG's general ones. This genome's genes are matched to them by orthology.
Only part of this genome's gene assignments is listed here.
Class: Metabolism > Metabolism of cofactors and vitamins

[Reactions]
* Thiamin monophosphate => Thiamin diphosphate. ATP + Thiamin monophosphate <=> ADP + Thiamin diphosphate (R00617, EC 2.7.4.16). Catalysed by thiamine-monophosphate kinase: thiL (Anndu_11380).
